Organism: Punica granatum
Source: MapMan bin assignment (PLAZA 5.0)

Genes assigned to this bin (1):
- PGR142G0534

MapMan bin: Vesicle trafficking > post-Golgi trafficking > target membrane fusion > membrane fusion complexes > Qa-type SNARE components > SYP8-group component
Identifier: 22.3.5.1.1.5
Parent bin: Vesicle trafficking > post-Golgi trafficking > target membrane fusion > membrane fusion complexes > Qa-type SNARE components
